Organism: Oryza sativa ssp. japonica
Source: MapMan bin assignment (PLAZA 5.0)

Genes assigned to this bin (1):
- LOC4336607 (protein TRIGALACTOSYLDIACYLGLYCEROL 1, chloroplastic)

MapMan bin: Lipid metabolism > lipid trafficking > endoplasmic reticulum-plastid lipid transfer > TGD lipid importer complex > permease component TGD1
Identifier: 5.8.2.2.1
Parent bin: Lipid metabolism > lipid trafficking > endoplasmic reticulum-plastid lipid transfer > TGD lipid importer complex
